# DNA damage response > nucleotide excision repair (NER) > XPF-ERCC1 DNA repair endonuclease complex

Organism: Populus trichocarpa
Source: MapMan bin assignment (PLAZA 5.0)

DNA damage response > nucleotide excision repair (NER) > XPF-ERCC1 DNA repair endonuclease complex > endonuclease component XPF (1):
- LOC18094546 (DNA repair endonuclease UVH1)

DNA damage response > nucleotide excision repair (NER) > XPF-ERCC1 DNA repair endonuclease complex > scaffolding component ERCC1 (1):
- LOC18098811 (DNA excision repair protein ERCC-1)

Identifier: 14.6.4
Parent bin: DNA damage response > nucleotide excision repair (NER)
Child terms with annotated genes: DNA damage response > nucleotide excision repair (NER) > XPF-ERCC1 DNA repair endonuclease complex > endonuclease component XPF (1); DNA damage response > nucleotide excision repair (NER) > XPF-ERCC1 DNA repair endonuclease complex > scaffolding component ERCC1 (1)
